CoA synthesis in Clostridium stercorarium subsp thermolacticum DSM 2910
Subsystem of AGORA2 Clostridium stercorarium subsp thermolacticum DSM 2910, a genome-scale metabolic model of Clostridium stercorarium subsp thermolacticum DSM 2910, version 2.01. It holds 7 reactions and 6 genes.

1. acyl-carrier protein synthase (ACPS1), EC 2.7.8.7
   apoprotein + Coenzyme A → acyl carrier protein + proton + adenosine 3,5-bismonophosphate(4-)  (cytosol)
   Genes: CSTERTH_RS11840

2. 2 dehydropantoate 2 reductase (DPRr), EC 1.1.1.169
   2-Dehydropantoate + proton + Nicotinamide adenine dinucleotide phosphate - reduced ⇌ Nicotinamide adenine dinucleotide phosphate + (R)-Pantoate  (cytosol)
   Genes: CSTERTH_RS06535

3. Pantothenate Kinase (PNTK), EC 2.7.1.33
   ATP + (R)-Pantothenate → D-4-Phosphopantothenate + ADP + proton  (cytosol)
   Genes: CSTERTH_RS12810 or CSTERTH_RS05495

4. Phosphopantothenate-Cysteine Ligase (PPNCL3), EC 6.3.2.-, 6.3.2.5
   D-4-Phosphopantothenate + ATP + L-cysteine → N-((R)-4-Phosphopantothenoyl)-L-cysteine + AMP + proton + Diphosphate  (cytosol)

5. Phosphopantothenoylcysteine Decarboxylase (PPCDC), EC 4.1.1.36
   N-((R)-4-Phosphopantothenoyl)-L-cysteine + proton → Carbon dioxide + Pantetheine 4-phosphate  (cytosol)

6. Phosphopantetheine Adenylyltransferase (Ec 2.7.7.3) (PTPAT)
   ATP + proton + Pantetheine 4-phosphate → Dephospho-CoA + Diphosphate  (cytosol)
   Genes: CSTERTH_RS03630

7. Dephospho Coenzyme A Kinase (DPCOAK), EC 2.7.1.24
   ATP + Dephospho-CoA → ADP + Coenzyme A + proton  (cytosol)
   Genes: CSTERTH_RS04575

Genes: CSTERTH_RS11840, CSTERTH_RS04575, CSTERTH_RS06535, CSTERTH_RS12810, CSTERTH_RS05495, CSTERTH_RS03630